Pyrimidine metabolism - Flavobacterium keumense
KEGG pathway fke00240
Organism: Flavobacterium keumense (Prokaryotes > Bacteria > Bacteroidota > Flavobacterium)
Derived from the reference map by orthology, which does not show that the pathway is active here.
Only part of this genome's gene assignments is listed here.
Class: Metabolism > Nucleotide metabolism

[Pyrimidine ribonucleotide biosynthesis, UMP => UDP/UTP,CDP/CTP (module M00052, complete in this genome)]
Step 1: UMP <=> UDP. ATP + UMP <=> ADP + UDP (R00158, EC 2.7.4.22). Catalysed by uridylate kinase: pyrH (MG292_01955).
Step 2: UDP <=> UTP. ATP + UDP <=> ADP + UTP (R00156, EC 2.7.4.6). Catalysed by nucleoside-diphosphate kinase: MG292_07195.
Step 3: UTP => CTP. ATP + UTP + Ammonia <=> ADP + Orthophosphate + CTP (R00571, EC 6.3.4.2). Catalysed by CTP synthase: MG292_05995. Alternatively: ATP + UTP + L-Glutamine + H2O <=> ADP + Orthophosphate + CTP + L-Glutamate (R00573, EC 6.3.4.2). Catalysed by CTP synthase: MG292_05995.
Step 4: CTP <=> CDP. ATP + CDP <=> ADP + CTP (R00570, EC 2.7.4.6). Catalysed by nucleoside-diphosphate kinase: MG292_07195.

[Deoxyribonucleotide biosynthesis, ADP/GDP/CDP/UDP => dATP/dGTP/dCTP/dUTP (module M00053, complete in this genome)]
Step 1: ADP => dADP. dADP + Thioredoxin disulfide + H2O <=> Thioredoxin + ADP (R02017, EC 1.17.4.1). Catalysed by ribonucleoside-diphosphate reductase alpha chain: MG292_01610; ribonucleoside-diphosphate reductase beta chain: MG292_01615.
Step 2: dADP => dATP. ATP + dADP <=> ADP + dATP (R01137, EC 2.7.4.6). Catalysed by nucleoside-diphosphate kinase: MG292_07195.
Step 3: New starting compound: GDP => dGDP. dGDP + Thioredoxin disulfide + H2O <=> GDP + Thioredoxin (R02019, EC 1.17.4.1). Catalysed by ribonucleoside-diphosphate reductase alpha chain: MG292_01610; ribonucleoside-diphosphate reductase beta chain: MG292_01615.
Step 4: dGDP => dGTP. ATP + dGDP <=> ADP + dGTP (R01857, EC 2.7.4.6). Catalysed by nucleoside-diphosphate kinase: MG292_07195.
Step 5: New starting compound: CDP => dCDP. dCDP + Thioredoxin disulfide + H2O <=> Thioredoxin + CDP (R02024, EC 1.17.4.1). Catalysed by ribonucleoside-diphosphate reductase alpha chain: MG292_01610; ribonucleoside-diphosphate reductase beta chain: MG292_01615.
Step 6: dCDP <=> dCTP. ATP + dCDP <=> ADP + dCTP (R02326, EC 2.7.4.6). Catalysed by nucleoside-diphosphate kinase: MG292_07195.
Step 7: New starting compound: UDP => dUDP. dUDP + Thioredoxin disulfide + H2O <=> Thioredoxin + UDP (R02018, EC 1.17.4.1). Catalysed by ribonucleoside-diphosphate reductase alpha chain: MG292_01610; ribonucleoside-diphosphate reductase beta chain: MG292_01615.
Step 8: dUDP <=> dUTP. ATP + dUDP <=> ADP + dUTP (R02331, EC 2.7.4.6). Catalysed by nucleoside-diphosphate kinase: MG292_07195.

[De novo pyrimidine biosynthesis, glutamine (+ PRPP) => UMP (module M00051, partly present)]
Step 1: L-Glutamine => Carbamoyl phosphate. 2 ATP + L-Glutamine + HCO3- + H2O <=> 2 ADP + Orthophosphate + L-Glutamate + Carbamoyl phosphate (R00575, EC 6.3.5.5). Catalysed by carbamoyl-phosphate synthase large subunit: carB (MG292_10540); carbamoyl-phosphate synthase small subunit: carA (MG292_05535).
Step 2: Carbamoyl phosphate => N-Carbamoyl-L-aspartate. Carbamoyl phosphate + L-Aspartate <=> Orthophosphate + N-Carbamoyl-L-aspartate (R01397, EC 2.1.3.2). Catalysed by aspartate carbamoyltransferase catalytic subunit: MG292_08295.
Step 3: N-Carbamoyl-L-aspartate <=> (S)-Dihydroorotate. (S)-Dihydroorotate + H2O <=> N-Carbamoyl-L-aspartate (R01993, EC 3.5.2.3). Catalysed by dihydroorotase: MG292_01895, MG292_06175.
Step 4: (S)-Dihydroorotate <=> Orotate. (S)-Dihydroorotate + Quinone <=> Orotate + Hydroquinone (R01868, EC 1.3.5.2). Catalysed by dihydroorotate dehydrogenase: MG292_06370.
Step 5: Orotate + 5-Phospho-alpha-D-ribose 1-diphosphate <=> Orotidine 5'-phosphate. Orotidine 5'-phosphate + Diphosphate <=> Orotate + 5-Phospho-alpha-D-ribose 1-diphosphate (R01870, EC 2.4.2.10). Catalysed by orotate phosphoribosyltransferase: pyrE (MG292_07545).
Step 6: Orotidine 5'-phosphate => UMP. Orotidine 5'-phosphate <=> UMP + CO2 (R00965, EC 4.1.1.23). Catalysed by orotidine-5'-phosphate decarboxylase: pyrF (MG292_11050).

[Pyrimidine deoxyribonucleotide biosynthesis, UDP => dTTP (module M00938, partly present)]
Step 1: UDP => dUDP. Reaction R02018 (MG292_01610, MG292_01615), as in step 7 of module M00053.
Step 2: dUDP <=> dUTP. Reaction R02331 (MG292_07195), as in step 8 of module M00053.
Step 3: dUTP => dUMP. dUTP + H2O <=> dUMP + Diphosphate (R02100, EC 3.6.1.23). Catalysed by dUTP diphosphatase: dut (MG292_03080).
Step 4: dUMP => dTMP. dUMP + 5,10-Methylenetetrahydrofolate <=> Dihydrofolate + dTMP (R02101, EC 2.1.1.45). Catalysed by thymidylate synthase: MG292_04790.
Step 5: dTMP => dTDP. Reaction R02094.
Step 6: dTDP <=> dTTP. ATP + dTDP <=> ADP + dTTP (R02093, EC 2.7.4.6). Catalysed by nucleoside-diphosphate kinase: MG292_07195.

[Further reactions]
  3-Oxopropanoate => 3-Hydroxypropanoate. 3-Hydroxypropanoate + NADP+ <=> 3-Oxopropanoate + NADPH + H+ (R09289, EC 1.1.1.-). Catalysed by 3-hydroxy acid dehydrogenase / malonic semialdehyde reductase: MG292_02230.
  Uracil => UMP. UMP + Diphosphate <=> Uracil + 5-Phospho-alpha-D-ribose 1-diphosphate (R00966, EC 2.4.2.9). Catalysed by uracil phosphoribosyltransferase: upp (MG292_02990); pyrimidine operon attenuation protein / uracil phosphoribosyltransferase: MG292_06955, pyrR (MG292_08290).
  UMP => Uridine. UMP + H2O <=> Uridine + Orthophosphate (R00963, EC 3.1.3.5). Catalysed by 5'-nucleotidase: MG292_09050.
  Uridine => UMP. ATP + Uridine <=> ADP + UMP (R00964, EC 2.7.1.48). Catalysed by uridine kinase: udk (MG292_00025).
  Uridine => UMP. UTP + Uridine <=> UDP + UMP (R00967). Catalysed by uridine kinase: udk.
  Uridine => UMP. GTP + Uridine <=> GDP + UMP (R00968, EC 2.7.1.48). Catalysed by uridine kinase: udk.
  Uridine => UMP. ITP + Uridine <=> IDP + UMP (R00970). Catalysed by uridine kinase: udk.
  Uridine <=> Uracil. Uridine + Orthophosphate <=> Uracil + alpha-D-Ribose 1-phosphate (R01876, EC 2.4.2.3). Catalysed by uridine phosphorylase: MG292_08490.
  Uridine => UMP. dGTP + Uridine <=> dGDP + UMP (R01880). Catalysed by uridine kinase: udk.
  Uridine => UMP. dTTP + Uridine <=> dTDP + UMP (R02097). Catalysed by uridine kinase: udk.
  Uridine => UMP. dCTP + Uridine <=> dCDP + UMP (R02327). Catalysed by uridine kinase: udk.
  Uridine => UMP. dUTP + Uridine <=> dUDP + UMP (R02332). Catalysed by uridine kinase: udk.
  dUMP => Deoxyuridine. dUMP + H2O <=> Deoxyuridine + Orthophosphate (R02102, EC 3.1.3.5). Catalysed by 5'-nucleotidase: MG292_09050.
  Deoxyuridine => dUMP. ATP + Deoxyuridine <=> ADP + dUMP (R02099, EC 2.7.1.21). Catalysed by thymidine kinase: MG292_02005.
  Deoxyuridine <=> Uracil. Deoxyuridine + Orthophosphate <=> Uracil + 2-Deoxy-D-ribose 1-phosphate (R02484, EC 2.4.2.3). Catalysed by uridine phosphorylase: MG292_08490.
  dTMP => Thymidine. dTMP + H2O <=> Thymidine + Orthophosphate (R01569, EC 3.1.3.5). Catalysed by 5'-nucleotidase: MG292_09050.
  Thymidine => dTMP. ATP + Thymidine <=> ADP + dTMP (R01567, EC 2.7.1.21). Catalysed by thymidine kinase: MG292_02005.
  Cytidine => CMP. ATP + Cytidine <=> ADP + CMP (R00513, EC 2.7.1.48). Catalysed by uridine kinase: udk.
  CMP => Cytidine. CMP + H2O <=> Cytidine + Orthophosphate (R00511, EC 3.1.3.5). Catalysed by 5'-nucleotidase: MG292_09050.
  Cytidine => CMP. UTP + Cytidine <=> UDP + CMP (R00516). Catalysed by uridine kinase: udk.
  CMP <=> CDP. ATP + CMP <=> ADP + CDP (R00512, EC 2.7.4.25). Catalysed by CMP/dCMP kinase: cmk (MG292_09325).
  dCMP => dUMP. dCMP + H2O <=> dUMP + Ammonia (R01663, EC 3.5.4.12). Catalysed by dCMP deaminase: MG292_01640.
  dCMP => Deoxycytidine. dCMP + H2O <=> Deoxycytidine + Orthophosphate (R01664, EC 3.1.3.5). Catalysed by 5'-nucleotidase: MG292_09050.
  Deoxycytidine => dCMP. ATP + Deoxycytidine <=> ADP + dCMP (R01666, EC 2.7.1.74). Catalysed by deoxyadenosine/deoxycytidine kinase: MG292_04830.
  dCMP <=> dCDP. ATP + dCMP <=> ADP + dCDP (R01665, EC 2.7.4.25). Catalysed by CMP/dCMP kinase: cmk.
  2'-Deoxy-5-hydroxymethylcytidine-5'-diphosphate => 2'-Deoxy-5-hydroxymethylcytidine-5'-triphosphate. 2'-Deoxy-5-hydroxymethylcytidine-5'-diphosphate + ATP <=> 2'-Deoxy-5-hydroxymethylcytidine-5'-triphosphate + ADP (R00139, EC 2.7.4.6). Catalysed by nucleoside-diphosphate kinase: MG292_07195.
  Deoxycytidine => Deoxyuridine. Deoxycytidine + H2O <=> Deoxyuridine + Ammonia (R02485, EC 3.5.4.5). Catalysed by cytidine deaminase: MG292_05135.
  Cytidine => CMP. GTP + Cytidine <=> GDP + CMP (R00517, EC 2.7.1.48). Catalysed by uridine kinase: udk.
  Cytidine => CMP. dATP + Cytidine <=> dADP + CMP (R01548). Catalysed by uridine kinase: udk.
  Cytidine => Uridine. Cytidine + H2O <=> Uridine + Ammonia (R01878, EC 3.5.4.5). Catalysed by cytidine deaminase: MG292_05135.
  Cytidine => CMP. dGTP + Cytidine <=> dGDP + CMP (R02091). Catalysed by uridine kinase: udk.
  Cytidine => CMP. dCTP + Cytidine <=> dCDP + CMP (R02371). Catalysed by uridine kinase: udk.
  Cytidine => CMP. dUTP + Cytidine <=> dUDP + CMP (R02372). Catalysed by uridine kinase: udk.

[Modules complete in this genome]
  Pyrimidine ribonucleotide biosynthesis, UMP => UDP/UTP,CDP/CTP (M00052)
  Deoxyribonucleotide biosynthesis, ADP/GDP/CDP/UDP => dATP/dGTP/dCTP/dUTP (M00053)
